Pathogenic Escherichia coli infection - Candidatus Blochmannia vicinus (nom. nud.)
KEGG pathway bvx05130
Organism: Candidatus Blochmannia vicinus (nom. nud.) (Prokaryotes > Bacteria > Enterobacteria > Blochmanniella)
The steps and any description are KEGG's general ones. This genome's genes are matched to them by orthology.
Class: Human Diseases > Infectious disease: bacterial

Enteropathogenic E. coli (EPEC) and enterohemorrhagic E. coli (EHEC) are closely related pathogenic strains of Escherichia coli. The hallmark of EPEC/EHEC infections is induction of attaching and effacing (A/E) lesions that damage intestinal epithelial cells. The capacity to form A/E lesions is encoded mainly by the locus of enterocyte effacement (LEE) pathogenicity island. Tir, Map, EspF, EspG are known LEE-encoded effector proteins secreted via the type III secretion system, which is also LEE-encoded, into the host cell. EPEC and EHEC Tir's link the extracellular bacterium to the cell cytoskeleton. Map and EspF are involved in mitochondrion membrane permeabilization. EspG interacts with tubulins and stimulates microtubule destabilization. LEE-encoded adhesin or intimin (Eae) is exported via the general secretory pathway to the periplasm, where it is inserted into the outer membrane. In addition to Tir, two potential host cell-carried intimin receptors, beta1 integrin (ITGB1) and nucleolin (NCL), have so far been identified. The distinguishing feature of EHEC is the elaboration of Shiga-like toxin (Stx). Stx cleaves ribosomal RNA, thereby disrupting protein synthesis and killing the intoxicated epithelial or endothelial cells.

[Genes]
  gap (M9408_00530): type I glyceraldehyde-3-phosphate dehydrogenase [K00134; EC 1.2.1.12]
